Organism: Pedococcus bigeumensis. Proteins placed by automatic annotation (unreviewed entries).

Other members. Genes: EAH86_15575 (A0A502CT26)

Pathway: guanine degradation (purine metabolism) in Pedococcus bigeumensis.
